Fatty acid oxidation in Brevibacterium casei S18
Subsystem of AGORA2 Brevibacterium casei S18, a genome-scale metabolic model of Brevibacterium casei S18, version 2.01. It holds 11 reactions and 9 genes.

1. acetyl-CoA C-acyltransferase (butanoyl-CoA) (r) (ACACT2r), EC 2.3.1.16
   Acetyl-CoA + Butanoyl-CoA <-> 3-Oxohexanoyl-CoA + CoA  (cytosol)
   Genes: (g.25726.CDS.142 or g.25726.CDS.2387 or g.25726.CDS.3019 or g.25726.CDS.815 or g.25726.CDS.2942) or (g.25726.CDS.815 or g.25726.CDS.2942 or g.25726.CDS.2387 or g.25726.CDS.142 or g.25726.CDS.3019)

2. acetyl-CoA C-acyltransferase (hexanoyl-CoA) (r) (ACACT3r), EC 2.3.1.16
   Acetyl-CoA + Hexanoyl-CoA (n-C6:0CoA) <-> 3-Oxooctanoyl-CoA + CoA  (cytosol)
   Genes: g.25726.CDS.2942 or g.25726.CDS.815 or g.25726.CDS.2387 or g.25726.CDS.142 or g.25726.CDS.3019

3. acetyl-CoA C-acyltransferase (octanoyl-CoA) (r) (ACACT4r), EC 2.3.1.16
   Acetyl-CoA + Octanoyl-CoA (n-C8:0CoA) <-> 3-Oxodecanoyl-CoA + CoA  (cytosol)
   Genes: g.25726.CDS.3019 or g.25726.CDS.2387 or g.25726.CDS.142 or g.25726.CDS.2942 or g.25726.CDS.815

4. acetyl-CoA C-acyltransferase (decanoyl-CoA) (r) (ACACT5r), EC 2.3.1.16
   Acetyl-CoA + Decanoyl-CoA (n-C10:0CoA) <-> 3-Oxododecanoyl-CoA + CoA  (cytosol)
   Genes: g.25726.CDS.142 or g.25726.CDS.2387 or g.25726.CDS.3019 or g.25726.CDS.2942 or g.25726.CDS.815

5. acetyl-CoA C-acyltransferase (dodecanoyl-CoA) (r) (ACACT6r), EC 2.3.1.16
   Acetyl-CoA + Dodecanoyl-CoA (n-C12:0CoA) <-> 3-Oxotetradecanoyl-CoA + CoA  (cytosol)
   Genes: g.25726.CDS.3019 or g.25726.CDS.2387 or g.25726.CDS.142 or g.25726.CDS.815 or g.25726.CDS.2942

6. acetyl-CoA C-acyltransferase (tetradecanoyl-CoA) (r) (ACACT7r), EC 2.3.1.16
   Acetyl-CoA + Tetradecanoyl-CoA (n-C14:0CoA) <-> 3-oxopalmitoyl-CoA(4-) + CoA  (cytosol)
   Genes: g.25726.CDS.2942 or g.25726.CDS.815 or g.25726.CDS.2387 or g.25726.CDS.142 or g.25726.CDS.3019

7. Acetyl Coenzyme A Acp Transacylase (ACOATA), EC 2.3.1.38
   acyl carrier protein + Acetyl-CoA <-> Acetyl-ACP + CoA  (cytosol)
   Genes: (g.25726.CDS.2710 or g.25726.CDS.416) and unknown gene

8. fatty-acid-CoA thioesterase (hexadecanoate) (FACOAE160), EC 3.1.2.2, 3.1.2.22
   H2O + Palmitoyl-CoA (n-C16:0CoA) -> CoA + H+ + Hexadecanoate (n-C16:0)  (cytosol)
   Genes: g.25726.CDS.1890

9. fatty-acid-CoA thioesterase (octadecanoate) (FACOAE180), EC 3.1.2.2
   H2O + Stearoyl-CoA (n-C18:0CoA) -> CoA + H+ + octadecanoate (n-C18:0)  (cytosol)
   Genes: g.25726.CDS.1890

10. fatty-acid-CoA thioesterase (octadecenoate) (FACOAE181)
   H2O + Octadecenoyl-CoA (n-C18:1CoA) -> CoA + H+ + octadecenoate (n-C18:1)  (cytosol)
   Genes: g.25726.CDS.1890

11. Malonyl Coenzyme A-Acp Transacylase (MCOATA), EC 2.3.1.85
   acyl carrier protein + Malonyl-CoA <-> CoA + Malonyl-[acyl-carrier protein]  (cytosol)
   Genes: g.25726.CDS.991